Organism: Erigeron canadensis
Source: MapMan bin assignment (PLAZA 5.0)

Genes assigned to this bin (1):
- ECA233G5578

MapMan bin: Chromatin organisation > DNA methylation > RNA-directed DNA methylation (RdDM) pathway > RDR2-polymerase accessory protein (CLSY1/2)
Identifier: 12.5.1.10
Parent bin: Chromatin organisation > DNA methylation > RNA-directed DNA methylation (RdDM) pathway
